A KEGG organism pathway
Organism: Streptomyces gilvosporeus (Prokaryotes > Bacteria > Actinomycetota > Streptomyces)
Genes are placed on KEGG's reference pathway by orthology. The organism may not use every step.

Reaction sequence 1
1. D-Fructose 6-phosphate <=> D-Mannose 6-phosphate. D-Mannose 6-phosphate <=> D-Fructose 6-phosphate (R00772, EC 5.3.1.8). Catalysed by mannose-6-phosphate isomerase: B1H19_16685.
2. D-Mannose 6-phosphate <=> D-Mannose 1-phosphate (R01818, EC 5.4.2.8). Catalysed by phosphomannomutase: B1H19_16700, B1H19_25740; mannose-1-phosphate guanylyltransferase / phosphomannomutase: B1H19_07690.
3. D-Mannose 1-phosphate => GDP-mannose. GTP + D-Mannose 1-phosphate <=> Diphosphate + GDP-mannose (R00885, EC 2.7.7.13). Catalysed by mannose-1-phosphate guanylyltransferase: B1H19_16755; mannose-1-phosphate guanylyltransferase / phosphomannomutase: B1H19_07690.

Further reactions
- GDP-mannose => GDP-4-dehydro-6-deoxy-D-mannose. GDP-mannose <=> GDP-4-dehydro-6-deoxy-D-mannose + H2O (R00888, EC 4.2.1.47). Catalysed by GDPmannose 4,6-dehydratase: B1H19_05025.
- D-Fructose => D-Fructose 6-phosphate. ATP + D-Fructose <=> ADP + D-Fructose 6-phosphate (R00760, EC 2.7.1.4). Catalysed by fructokinase: B1H19_00700, B1H19_11710.
- D-Fructose 6-phosphate => D-Fructose 1,6-bisphosphate. ATP + D-Fructose 6-phosphate <=> ADP + D-Fructose 1,6-bisphosphate (R00756, EC 2.7.1.11). Catalysed by 6-phosphofructokinase 2: B1H19_03500; ATP-dependent phosphofructokinase / diphosphate-dependent phosphofructokinase: B1H19_27770, B1H19_36835, B1H19_12520.
- D-Fructose 1,6-bisphosphate => D-Fructose 6-phosphate. D-Fructose 1,6-bisphosphate + H2O <=> D-Fructose 6-phosphate + Orthophosphate (R00762, EC 3.1.3.11). Catalysed by fructose-1,6-bisphosphatase II: B1H19_26250.
- D-Fructose 6-phosphate <=> D-Fructose 1,6-bisphosphate. Diphosphate + D-Fructose 6-phosphate <=> Orthophosphate + D-Fructose 1,6-bisphosphate (R00764, EC 2.7.1.90). Catalysed by ATP-dependent phosphofructokinase / diphosphate-dependent phosphofructokinase: B1H19_27770, B1H19_36835, B1H19_12520.
- D-Fructose 1,6-bisphosphate <=> D-Glyceraldehyde 3-phosphate. D-Fructose 1,6-bisphosphate <=> Glycerone phosphate + D-Glyceraldehyde 3-phosphate (R01068, EC 4.1.2.13). Catalysed by fructose-bisphosphate aldolase, class II: B1H19_20200, B1H19_34135.
- D-Glyceraldehyde 3-phosphate <=> Glycerone phosphate (R01015, EC 5.3.1.1). Catalysed by triosephosphate isomerase (TIM): B1H19_11650.
- D-Fructose 1-phosphate <=> Glycerone phosphate + D-Glyceraldehyde (R02568, EC 4.1.2.13). Catalysed by fructose-bisphosphate aldolase, class II: B1H19_20200, B1H19_34135.
- D-Mannose => D-Mannose 6-phosphate. Protein N(pi)-phospho-L-histidine + D-Mannose <=> Protein histidine + D-Mannose 6-phosphate (R02630, EC 2.7.1.191). Catalysed by mannose PTS system EIIBCA component: B1H19_16675.
- GDP-mannose => GDP-D-mannuronate. GDP-mannose + H2O + 2 NAD+ <=> GDP-D-mannuronate + 2 NADH + 2 H+ (R00880, EC 1.1.1.132). Catalysed by GDP-mannose 6-dehydrogenase: B1H19_04475.
- alpha-D-Glucose <=> D-Fructose (R00878, EC 5.3.1.5). Catalysed by xylose isomerase: B1H19_35040.
- L-Fuculose 1-phosphate => (S)-Lactaldehyde + Glycerone phosphate. L-Fuculose 1-phosphate <=> Glycerone phosphate + (S)-Lactaldehyde (R02262, EC 4.1.2.17). Catalysed by L-fuculose-phosphate aldolase: B1H19_11335.
- D-Allose 6-phosphate <=> D-Allulose 6-phosphate (R09030, EC 5.3.1.6). Catalysed by ribose 5-phosphate isomerase B: B1H19_15095.
- L-Fucose => L-Fucono-1,5-lactone. L-Fucose + NAD+ <=> L-Fucono-1,5-lactone + NADH + H+ (R08926, EC 1.1.1.122). Catalysed by D-threo-aldose 1-dehydrogenase: B1H19_01455.
- L-Fucono-1,5-lactone => L-Fuconate. L-Fucono-1,5-lactone + H2O <=> L-Fuconate (R10689, EC 3.1.1.120). Catalysed by L-fucono-1,5-lactonase: B1H19_01440.
- L-Fuconate => 2-Dehydro-3-deoxy-L-fuconate. L-Fuconate <=> 2-Dehydro-3-deoxy-L-fuconate + H2O (R03688, EC 4.2.1.68). Catalysed by L-fuconate dehydratase: B1H19_01465.
- D-Mannitol 1-phosphate <=> Mannitol. D-Mannitol 1-phosphate + H2O <=> Mannitol + Orthophosphate (R02167, EC 3.1.3.22). Catalysed by mannitol-1-/sugar-/sorbitol-6-phosphatase: B1H19_13805.

The pathway described above: Fructose and mannose metabolism - Streptomyces gilvosporeus
KEGG pathway sgv00051
Class: Metabolism > Carbohydrate metabolism

Modules complete in this genome
- GDP-Man biosynthesis, Fru-6P => GDP-Man (M01000)
